S-adenosylmethioninamine biosynthesis in Scyliorhinus torazame

Class: Amine and polyamine biosynthesis. Proteins placed by automatic annotation (unreviewed entries).

Sub-pathway: S-adenosylmethioninamine from S-adenosyl-L-methionine
Step 1 of 1: adenosylmethionine decarboxylase (EC 4.1.1.50). Genes: scyTo_0015655 (A0A401PW83), scyTo_0017199 (A0A401Q546)
  S-adenosyl-L-methionine + H(+) = S-adenosyl 3-(methylsulfanyl)propylamine + CO2 [RHEA:15981]
